# RNA processing > RNA modification > tRNA maturation > tRNA methylation > TRM11-TRM112 tRNA guanine-methyltransferase complex

Organism: Chenopodium quinoa
Source: MapMan bin assignment (MapMan store resource 546)

RNA processing > RNA modification > tRNA maturation > tRNA methylation > TRM11-TRM112 tRNA guanine-methyltransferase complex > component TRM11 (2):
- aur62003397-ra
- aur62004780-ra

RNA processing > RNA modification > tRNA maturation > tRNA methylation > TRM11-TRM112 tRNA guanine-methyltransferase complex > component TRM112 (4):
- aur62027759-ra
- aur62030717-ra
- aur62036356-ra
- aur62038524-ra

Identifier: 16.2.4.12.5
Parent bin: RNA processing > RNA modification > tRNA maturation > tRNA methylation
Child terms with annotated genes: RNA processing > RNA modification > tRNA maturation > tRNA methylation > TRM11-TRM112 tRNA guanine-methyltransferase complex > component TRM11 (2); RNA processing > RNA modification > tRNA maturation > tRNA methylation > TRM11-TRM112 tRNA guanine-methyltransferase complex > component TRM112 (4)
